7,8-dihydroneopterin triphosphate biosynthesis in Micromonospora pisi

Class: Cofactor biosynthesis. Proteins placed by automatic annotation (unreviewed entries).

Sub-pathway: 7,8-dihydroneopterin triphosphate from GTP
Step 1 of 1: GTP cyclohydrolase I (EC 3.5.4.16). Genes: folE (BDK92_3960, A0A495JLR4)
  GTP + H2O = 7,8-dihydroneopterin 3'-triphosphate + formate + H(+) [RHEA:17473]
